Organism: Olea europaea
Source: MapMan bin assignment (PLAZA 5.0)

Genes assigned to this bin (2):
- Oeu038821.1
- Oeu061537.1

MapMan bin: Chromatin organisation > post-translational histone modification > histone phosphorylation > protein kinase (AURORA)
Identifier: 12.3.5.1
Parent bin: Chromatin organisation > post-translational histone modification > histone phosphorylation
